Organism: Chloroflexus aggregans DSM 9485, genome GCF_000021945.1 (Chloroflexota); 1 of 6 orthologous groups of one pathway present.

- ChiX, Type X secretion system peptidoglycan hydrolase component ChiX (COG6078): CAGG_RS03140 (WP_012615941.1, 687 aa)
Not found in this genome: ChiW (COG6077), ChiY (COG6079), ChiZ (COG6080), LydA (COG6081), ZliS (COG3926)

Pathway or system: Type X secretion system.
